Organism: Prasinoderma coloniale
Source: MapMan bin assignment (PLAZA 5.0)

Genes assigned to this bin (1):
- PRCOL_00000474

MapMan bin: Multi-process regulation > Programmed Cell Death (PCD) system > PCD regulatory protein (LSD/LOL)
Identifier: 27.2.1
Parent bin: Multi-process regulation > Programmed Cell Death (PCD) system
